Pathway: Lysosome - Panicum virgatum (switchgrass)
KEGG pathway pvir04142
Organism: Panicum virgatum (switchgrass) (Eukaryotes > Plants > Monocots > Grass family)
Projected from a reference pathway through KEGG orthologs, so not all of it need apply to this organism.
Class: Cellular Processes > Transport and catabolism

Genes
* 120642218: 1-phosphatidylinositol-3-phosphate 5-kinase FAB1B-like isoform X1 [K00921; EC 2.7.1.150]
* 120660053: 1-phosphatidylinositol-3-phosphate 5-kinase FAB1A-like [K00921; EC 2.7.1.150]
* 120660618: putative 1-phosphatidylinositol-3-phosphate 5-kinase FAB1C [K00921; EC 2.7.1.150]
* 120669995: 1-phosphatidylinositol-3-phosphate 5-kinase FAB1B-like isoform X1 [K00921; EC 2.7.1.150]
* 120670447: putative 1-phosphatidylinositol-3-phosphate 5-kinase FAB1C [K00921; EC 2.7.1.150]
* 120671945: 1-phosphatidylinositol-3-phosphate 5-kinase FAB1A-like isoform X1 [K00921; EC 2.7.1.150]
* 120678886: 1-phosphatidylinositol-3-phosphate 5-kinase FAB1B-like isoform X1 [K00921; EC 2.7.1.150]
* 120679108: putative 1-phosphatidylinositol-3-phosphate 5-kinase FAB1C [K00921; EC 2.7.1.150]
* 120679547: putative 1-phosphatidylinositol-3-phosphate 5-kinase FAB1C [K00921; EC 2.7.1.150]
* 120679838: 1-phosphatidylinositol-3-phosphate 5-kinase FAB1A-like [K00921; EC 2.7.1.150]
* 120681777: 1-phosphatidylinositol-3-phosphate 5-kinase FAB1B-like isoform X1 [K00921; EC 2.7.1.150]
* 120703519: 1-phosphatidylinositol-3-phosphate 5-kinase FAB1B-like isoform X1 [K00921; EC 2.7.1.150]
* 120704670: 1-phosphatidylinositol-3-phosphate 5-kinase FAB1B-like isoform X1 [K00921; EC 2.7.1.150]
* 120711098: putative 1-phosphatidylinositol-3-phosphate 5-kinase FAB1D isoform X1 [K00921; EC 2.7.1.150]
* 120712397: putative 1-phosphatidylinositol-3-phosphate 5-kinase FAB1C [K00921; EC 2.7.1.150]
* 120712519: 1-phosphatidylinositol-3-phosphate 5-kinase FAB1B-like [K00921; EC 2.7.1.150]
* 120660073: triacylglycerol lipase 1 isoform X1 [K01052; EC 3.1.1.13]
* 120671224: triacylglycerol lipase 2-like isoform X1 [K01052; EC 3.1.1.13]
* 120677303: triacylglycerol lipase 2-like [K01052; EC 3.1.1.13]
* 120703988: triacylglycerol lipase 2-like isoform X1 [K01052; EC 3.1.1.13]
* 120712953: triacylglycerol lipase 2-like [K01052; EC 3.1.1.13]
* 120647651: palmitoyl-protein thioesterase 1-like [K01074; EC 3.1.2.22]
* 120651661: palmitoyl-protein thioesterase 1 [K01074; EC 3.1.2.22]
* 120688170: palmitoyl-protein thioesterase 1-like [K01074; EC 3.1.2.22]
* 120692286: palmitoyl-protein thioesterase 1-like [K01074; EC 3.1.2.22]
* 120642001: alpha-N-acetylglucosaminidase-like [K01205; EC 3.2.1.50]
* 120652308: alpha-N-acetylglucosaminidase-like [K01205; EC 3.2.1.50]
* 120680548: alpha-N-acetylglucosaminidase-like [K01205; EC 3.2.1.50]
* 120661284: putative alpha-L-fucosidase 1 [K01206; EC 3.2.1.51]
* 120680820: putative alpha-L-fucosidase 1 [K01206; EC 3.2.1.51]
* 120643948: cathepsin B-like protease 3 isoform X1 [K01363; EC 3.4.22.1]
* 120685411: cathepsin B-like protease 3 isoform X1 [K01363; EC 3.4.22.1]
* 120702684: cathepsin B-like protease 2 isoform X1 [K01363; EC 3.4.22.1]
* 120660798: cysteine proteinase 2-like [K01366; EC 3.4.22.16]
* 120680138: cysteine proteinase 2 [K01366; EC 3.4.22.16]
* 120641369: vacuolar-processing enzyme beta-isozyme 1-like [K01369; EC 3.4.22.34]
* 120656618: vacuolar-processing enzyme beta-isozyme 1-like isoform X1 [K01369; EC 3.4.22.34]
* 120673239: vacuolar-processing enzyme-like [K01369; EC 3.4.22.34]
* 120681774: vacuolar-processing enzyme beta-isozyme 1-like [K01369; EC 3.4.22.34]
* 120700431: vacuolar-processing enzyme-like [K01369; EC 3.4.22.34]
* 120709565: vacuolar-processing enzyme-like [K01369; EC 3.4.22.34]
* 120710771: vacuolar-processing enzyme beta-isozyme 1-like [K01369; EC 3.4.22.34]
* 120640514: cysteine proteinase 1-like [K01373; EC 3.4.22.41]
* 120655703: cysteine proteinase 1-like [K01373; EC 3.4.22.41]
* 120658464: probable cysteine protease RD19D [K01373; EC 3.4.22.41]
* 120682031: cysteine proteinase 1-like [K01373; EC 3.4.22.41]
* 120687961: probable cysteine protease RD19D [K01373; EC 3.4.22.41]
* 120701393: cysteine proteinase 1 [K01373; EC 3.4.22.41]
* 120642683: probable isoaspartyl peptidase/L-asparaginase 3 isoform X1 [K01444; EC 3.5.1.26]
* 120681779: probable isoaspartyl peptidase/L-asparaginase 3 isoform X1 [K01444; EC 3.5.1.26]
* 120661615: probable V-type proton ATPase subunit H [K02144]
* 120690747: probable V-type proton ATPase subunit H isoform X1 [K02144]
* 120654797: V-type proton ATPase catalytic subunit A-like [K02145; EC 7.1.2.2]
* 120668722: V-type proton ATPase catalytic subunit A [K02145; EC 7.1.2.2]
* 120673788: probable V-type proton ATPase subunit d [K02146]
* 120707223: probable V-type proton ATPase subunit d [K02146]
* 120670608: V-type proton ATPase subunit B 1-like [K02147]
* 120694061: V-type proton ATPase subunit B 2 [K02147]
* 120703723: V-type proton ATPase subunit B 1 [K02147]
* 120663674: V-type proton ATPase subunit C-like [K02148]
* 120696798: V-type proton ATPase subunit C-like [K02148]
* 120641945: V-type proton ATPase subunit D-like [K02149]
* 120680644: V-type proton ATPase subunit D-like [K02149]
* 120667674: V-type proton ATPase subunit E [K02150]
* 120673550: V-type proton ATPase subunit E-like [K02150]
* 120674096: V-type proton ATPase subunit E-like [K02150]
* 120701320: V-type proton ATPase subunit E-like [K02150]
* 120705555: V-type proton ATPase subunit E-like [K02150]
* 120710055: V-type proton ATPase subunit E-like [K02150]
* 120650533: V-type proton ATPase subunit F-like [K02151]
* 120657688: V-type proton ATPase subunit F-like [K02151]
* 120668956: V-type proton ATPase subunit F [K02151]
* 120704594: V-type proton ATPase subunit F-like [K02151]
* 120641672: V-type proton ATPase subunit G1-like [K02152]
* 120659671: V-type proton ATPase subunit G 1-like [K02152]
* 120665793: V-type proton ATPase subunit G 1-like [K02152]
* 120683635: V-type proton ATPase subunit G-like [K02152]
* 120670104: V-type proton ATPase subunit e1-like [K02153]
* 120702461: V-type proton ATPase subunit e1-like [K02153]
* 120652999: V-type proton ATPase subunit a3-like [K02154]
* 120672223: V-type proton ATPase subunit a1-like [K02154]
* 120687564: V-type proton ATPase subunit a3-like [K02154]
* 120708562: V-type proton ATPase subunit a1-like [K02154]
* 120642599: V-type proton ATPase 16 kDa proteolipid subunit-like [K02155]
* 120643735: V-type proton ATPase 16 kDa proteolipid subunit [K02155]
* 120663697: V-type proton ATPase 16 kDa proteolipid subunit-like [K02155]
* 120667130: V-type proton ATPase 16 kDa proteolipid subunit-like [K02155]
* 120675750: V-type proton ATPase 16 kDa proteolipid subunit-like [K02155]
* 120685446: V-type proton ATPase 16 kDa proteolipid subunit [K02155]
* 120696821: V-type proton ATPase 16 kDa proteolipid subunit [K02155]
* 120697176: V-type proton ATPase 16 kDa proteolipid subunit-like [K02155]
* 120710845: V-type proton ATPase 16 kDa proteolipid subunit-like [K02155]
* 120673049: V-type proton ATPase subunit c''2-like [K03661]
* 120707369: V-type proton ATPase subunit c''2 [K03661]
* 120643373: clathrin heavy chain 1-like [K04646]
* 120685477: clathrin heavy chain 1 [K04646]
* 120696496: clathrin heavy chain 1-like [K04646]
* 120641087: chloride channel protein CLC-c-like [K05016]
* 120641964: putative chloride channel-like protein CLC-g [K05016]
* 120650103: chloride channel protein CLC-d isoform X1 [K05016]
* 120656087: chloride channel protein CLC-c-like [K05016]
* 120666098: chloride channel protein CLC-a-like [K05016]
* 120675813: chloride channel protein CLC-c-like [K05016]
* 120679511: putative chloride channel-like protein CLC-g [K05016]
* 120681879: chloride channel protein CLC-c-like isoform X1 [K05016]
* 120682113: putative chloride channel-like protein CLC-g [K05016]
* 120699361: chloride channel protein CLC-a-like [K05016]
* 120704913: chloride channel protein CLC-c-like [K05016]
* 120708839: chloride channel protein CLC-c-like [K05016]
* 120665756: serine/threonine-protein kinase TOR-like isoform X1 [K07203; EC 2.7.11.1]
* 120698991: serine/threonine-protein kinase TOR isoform X1 [K07203; EC 2.7.11.1]
* 120663377: regulatory-associated protein of TOR 1-like isoform X1 [K07204]
* 120686349: regulatory-associated protein of TOR 1-like isoform X1 [K07204]
* 120689619: ADP-ribosylation factor-like protein 8a isoform X1 [K07955]
* 120644818: target of rapamycin complex subunit LST8-like isoform X1 [K08266]
* 120670105: vesicle-associated membrane protein 711-like [K08515]
* 120692991: putative vesicle-associated membrane protein 726 [K08515]
* 120643952: heparan-alpha-glucosaminide N-acetyltransferase-like [K10532; EC 2.3.1.78]
* 120667251: heparan-alpha-glucosaminide N-acetyltransferase-like [K10532; EC 2.3.1.78]
* 120686018: heparan-alpha-glucosaminide N-acetyltransferase-like [K10532; EC 2.3.1.78]
* 120697489: heparan-alpha-glucosaminide N-acetyltransferase-like [K10532; EC 2.3.1.78]
* 120656328: telomere length regulation protein TEL2 homolog [K11137]
* 120666661: AP-2 complex subunit sigma isoform X1 [K11827]
* 120666665: AP-2 complex subunit sigma [K11827]
* 120685721: AP-2 complex subunit sigma-like [K11827]
* 120664793: beta-galactosidase 8-like [K12309; EC 3.2.1.23]
* 120697989: beta-galactosidase 8-like isoform X1 [K12309; EC 3.2.1.23]
* 120646833: beta-hexosaminidase 2-like [K12373; EC 3.2.1.52]
* 120658991: beta-hexosaminidase 2-like [K12373; EC 3.2.1.52]
* 120664048: beta-hexosaminidase 1-like [K12373; EC 3.2.1.52]
* 120665462: beta-hexosaminidase 3-like [K12373; EC 3.2.1.52]
* 120672734: beta-hexosaminidase 3-like [K12373; EC 3.2.1.52]
* 120691062: beta-hexosaminidase 2-like [K12373; EC 3.2.1.52]
* 120696206: beta-hexosaminidase 2-like [K12373; EC 3.2.1.52]
* 120697267: beta-hexosaminidase 1-like [K12373; EC 3.2.1.52]
* 120698677: beta-hexosaminidase 3-like [K12373; EC 3.2.1.52]
* 120708938: beta-hexosaminidase 3-like [K12373; EC 3.2.1.52]
* 120665892: prosaposin-like isoform X1 [K12382]
* 120669082: uncharacterized protein LOC120669082 [K12382]
* 120674470: proactivator polypeptide-like 1 [K12382]
* 120686257: prosaposin-like isoform X1 [K12382]
* 120693978: proactivator polypeptide-like 1 isoform X1 [K12382]
* 120694156: proactivator polypeptide-like 1 isoform X1 [K12382]
* 120696530: proactivator polypeptide-like 1 isoform X1 [K12382]
* 120699110: prosaposin-like isoform X1 [K12382]
* 120705890: proactivator polypeptide-like 1 isoform X1 [K12382]
* 120641447: NPC intracellular cholesterol transporter 1-like isoform X1 [K12385]
* 120683840: NPC intracellular cholesterol transporter 1-like isoform X1 [K12385]
* 120657531: AP-1 complex subunit gamma-2-like isoform X1 [K12391]
* 120669648: AP-1 complex subunit gamma-2-like isoform X1 [K12391]
* 120669677: AP-1 complex subunit sigma-1-like [K12394]
* 120674732: AP-3 complex subunit delta-like [K12396]
* 120687656: AP-3 complex subunit sigma-like [K12399]
* 120694514: AP-4 complex subunit mu-like [K12402]
* 120672587: AP-4 complex subunit sigma [K12403]
* 120641456: amino acid transporter AVT3C-like [K14209]
* 120656767: amino acid transporter AVT3B-like [K14209]
* 120659734: amino acid transporter ANT1-like [K14209]
* 120666909: amino acid transporter ANT1-like [K14209]
* 120683041: amino acid transporter AVT3C-like [K14209]
* 120689472: amino acid transporter ANT1-like [K14209]
* 120712225: amino acid transporter AVT3B-like [K14209]
* 120639909: purple acid phosphatase 3-like [K14379; EC 3.1.3.2]
* 120644643: purple acid phosphatase 4-like [K14379; EC 3.1.3.2]
* 120644645: purple acid phosphatase 4-like [K14379; EC 3.1.3.2]
* 120646711: purple acid phosphatase 4-like [K14379; EC 3.1.3.2]
* 120646713: purple acid phosphatase 17-like [K14379; EC 3.1.3.2]
* 120651439: purple acid phosphatase 4-like isoform X1 [K14379; EC 3.1.3.2]
* 120685971: purple acid phosphatase 4-like [K14379; EC 3.1.3.2]
* 120686422: purple acid phosphatase 4-like isoform X1 [K14379; EC 3.1.3.2]
* 120690496: purple acid phosphatase 17-like isoform X1 [K14379; EC 3.1.3.2]
* 120639630: protein NRT1/ PTR FAMILY 8.3-like [K14638]
* 120646728: protein NRT1/ PTR FAMILY 8.3-like isoform X1 [K14638]
* 120646731: protein NRT1/ PTR FAMILY 8.3-like isoform X1 [K14638]
* 120646734: protein NRT1/ PTR FAMILY 8.3-like isoform X1 [K14638]
* 120648016: uncharacterized protein LOC120648016 [K14638]
* 120649948: protein NRT1/ PTR FAMILY 8.3-like [K14638]
* 120651454: protein NRT1/ PTR FAMILY 8.3-like isoform X1 [K14638]
* 120651455: protein NRT1/ PTR FAMILY 8.3-like isoform X1 [K14638]
* 120651456: protein NRT1/ PTR FAMILY 8.3-like [K14638]
* 120651460: protein NRT1/ PTR FAMILY 8.3-like [K14638]
* 120651461: protein NRT1/ PTR FAMILY 8.3-like isoform X1 [K14638]
* 120652740: LOW QUALITY PROTEIN: protein NRT1/ PTR FAMILY 8.3-like [K14638]
* 120656905: protein NRT1/ PTR FAMILY 8.3-like [K14638]
* 120656906: protein NRT1/ PTR FAMILY 8.3-like [K14638]
* 120656908: protein NRT1/ PTR FAMILY 8.3-like [K14638]
* 120658536: protein NRT1/ PTR FAMILY 8.3-like isoform X1 [K14638]
* 120672196: protein NRT1/ PTR FAMILY 8.3-like [K14638]
* 120672930: protein NRT1/ PTR FAMILY 8.1-like [K14638]
* 120676366: protein NRT1/ PTR FAMILY 8.1-like [K14638]
* 120681507: protein NRT1/ PTR FAMILY 8.3-like [K14638]
* 120687508: protein NRT1/ PTR FAMILY 8.3-like [K14638]
* 120687582: protein NRT1/ PTR FAMILY 8.3-like [K14638]
* 120688200: protein NRT1/ PTR FAMILY 8.3-like isoform X1 [K14638]
* 120688201: protein NRT1/ PTR FAMILY 8.3-like isoform X1 [K14638]
* 120688581: protein NRT1/ PTR FAMILY 8.3-like [K14638]
* 120691293: protein NRT1/ PTR FAMILY 8.3-like isoform X1 [K14638]
* 120691799: protein NRT1/ PTR FAMILY 8.3-like isoform X1 [K14638]
* 120691800: protein NRT1/ PTR FAMILY 8.3-like [K14638]
* 120694164: protein NRT1/ PTR FAMILY 8.3-like [K14638]
* 120706027: protein NRT1/ PTR FAMILY 8.1-like [K14638]
* 120708966: protein NRT1/ PTR FAMILY 8.1-like [K14638]
* 120661653: equilibrative nucleotide transporter 3-like [K15014]
* 120661657: equilibrative nucleotide transporter 3-like [K15014]
* 120678826: equilibrative nucleotide transporter 1-like [K15014]
* 120691144: equilibrative nucleotide transporter 3-like [K15014]
* 120691165: equilibrative nucleotide transporter 3-like isoform X1 [K15014]
* 120711746: equilibrative nucleotide transporter 1-like [K15014]
* 120648411: biogenesis of lysosome-related organelles complex 1 subunit 2 [K16750]
* 120650784: uncharacterized protein LOC120650784 [K19022]
* 120657706: uncharacterized protein LOC120657706 [K19022]
* 120683365: AP-5 complex subunit zeta-1 [K19025]
* 120672765: uncharacterized protein LOC120672765 [K19027]
* 120676026: protein VACUOLELESS1-like [K20180]
* 120678819: vacuolar sorting protein 18-like isoform X1 [K20181]
* 120711576: vacuolar sorting protein 18-like [K20181]
* 120649971: Vam6/Vps39-like protein vacuolar protein sorting-associated protein 39 [K20183]
* 120663824: biogenesis of lysosome-related organelles complex 1 subunit 1-like isoform X1 [K20185]
* 120684490: biogenesis of lysosome-related organelles complex 1 subunit 1-like [K20185]
* 120704007: biogenesis of lysosome-related organelles complex 1 subunit 1-like [K20185]
* 120705669: biogenesis of lysosome-related organelles complex 1 subunit 1-like isoform X1 [K20185]
* 120651559: uncharacterized protein LOC120651559 isoform X1 [K20403]
* 120688316: uncharacterized protein LOC120688316 isoform X1 [K20403]
* 120666029: oxysterol-binding protein-related protein 1D-like [K20456]
* 120690469: uncharacterized protein LOC120690469 [K20818]
* 120640603: metal transporter Nramp4-like isoform X1 [K21398]
* 120646921: metal transporter Nramp2 [K21398]
* 120650384: metal transporter Nramp6-like [K21398]
* 120654562: metal transporter NRAT1-like [K21398]
* 120659701: metal transporter Nramp1-like [K21398]
* 120659703: metal transporter Nramp5-like [K21398]
* 120666185: metal transporter Nramp1-like [K21398]
* 120666215: metal transporter Nramp1-like [K21398]
* 120666223: metal transporter Nramp5-like [K21398]
* 120666603: metal transporter Nramp6-like [K21398]
* 120668428: metal transporter Nramp3-like [K21398]
* 120687690: metal transporter Nramp2-like [K21398]
* 120692857: metal transporter Nramp6-like [K21398]
* 120699916: metal transporter Nramp6-like [K21398]
* 120704212: metal transporter Nramp3 isoform X1 [K21398]
* 120713223: metal transporter NRAT1 [K21398]
* 120644187: phosphoinositide phosphatase SAC3-like [K22913; EC 3.1.3.-]
* 120647100: phosphoinositide phosphatase SAC2-like [K22913; EC 3.1.3.-]
* 120669800: phosphoinositide phosphatase SAC2-like [K22913; EC 3.1.3.-]
* 120678402: phosphatidylinositol-3-phosphatase SAC1-like [K22913; EC 3.1.3.-]
* 120688285: phosphoinositide phosphatase SAC2-like isoform X1 [K22913; EC 3.1.3.-]
* 120702903: phosphoinositide phosphatase SAC3-like [K22913; EC 3.1.3.-]
* 120711141: phosphatidylinositol-3-phosphatase SAC1-like [K22913; EC 3.1.3.-]
* 120707162: uncharacterized protein LOC120707162 [K24155]
